Organism: Carica papaya
Source: PlantRegMap (part 2 of 3)
Method: promoter motif matches that lie in conserved elements or pass the FunTFBS conservation filter

Targets with a motif in a conserved element, continued:
evm.TU.supercontig_77.51 evm.TU.supercontig_200.5 evm.TU.supercontig_166.8 evm.TU.supercontig_96.11 evm.TU.supercontig_170.44 evm.TU.supercontig_84.59 evm.TU.supercontig_42.50 evm.TU.supercontig_80.54 evm.TU.supercontig_139.9 evm.TU.supercontig_848.1 evm.TU.supercontig_18.55 evm.TU.supercontig_4.123 evm.TU.supercontig_28.111 evm.TU.supercontig_104.22 evm.TU.supercontig_0.36 evm.TU.supercontig_139.17 evm.TU.supercontig_70.36 evm.TU.supercontig_81.163 evm.TU.supercontig_84.74 evm.TU.supercontig_480.4 evm.TU.supercontig_13.117 evm.TU.supercontig_148.45 evm.TU.supercontig_46.105 evm.TU.supercontig_84.82 evm.TU.supercontig_1.279
evm.TU.supercontig_90.47 evm.TU.supercontig_2.29 evm.TU.supercontig_163.11 evm.TU.supercontig_190.1 evm.TU.supercontig_151.13 evm.TU.supercontig_25.119 evm.TU.supercontig_80.28 evm.TU.supercontig_196.2 evm.TU.supercontig_2.227 evm.TU.supercontig_135.8 evm.TU.supercontig_87.87 evm.TU.supercontig_85.102 evm.TU.supercontig_639.1 evm.TU.supercontig_44.49 evm.TU.supercontig_86.75 evm.TU.supercontig_37.96 evm.TU.supercontig_37.121 evm.TU.supercontig_125.34 evm.TU.supercontig_5.38 evm.TU.supercontig_75.16 evm.TU.supercontig_4.77 evm.TU.supercontig_428.8 evm.TU.supercontig_5.101 evm.TU.supercontig_13.300 gevm.TU.contig_27553.1
evm.TU.supercontig_501.1 evm.TU.supercontig_85.45 evm.TU.supercontig_20.188 evm.TU.supercontig_368.3 evm.TU.supercontig_37.134 evm.TU.supercontig_65.115 evm.TU.supercontig_48.134 evm.TU.supercontig_5.25 evm.TU.supercontig_31.58 evm.TU.supercontig_117.91 evm.TU.supercontig_1943.1 evm.TU.supercontig_26.173 evm.TU.supercontig_39.100 evm.TU.supercontig_216.23 evm.TU.supercontig_56.50 evm.TU.supercontig_6.410 evm.TU.supercontig_176.30 evm.TU.supercontig_75.108 evm.TU.supercontig_7.19 evm.TU.supercontig_229.3 evm.TU.supercontig_9.21 evm.TU.supercontig_112.35 evm.TU.supercontig_55.84 evm.TU.supercontig_19.261 evm.TU.supercontig_37.189
evm.TU.supercontig_116.9 evm.TU.supercontig_18.47 evm.TU.supercontig_34.35 evm.TU.supercontig_51.47 evm.TU.supercontig_40.25 evm.TU.supercontig_10.24 evm.TU.supercontig_33.31 evm.TU.supercontig_15.79 evm.TU.supercontig_53.66 evm.TU.supercontig_75.40 evm.TU.supercontig_107.30 evm.TU.supercontig_21.25 evm.TU.supercontig_300.4 evm.TU.supercontig_5.289 evm.TU.supercontig_566.3 evm.TU.supercontig_46.86 evm.TU.supercontig_50.80 evm.TU.supercontig_77.61 evm.TU.supercontig_17.79 evm.TU.supercontig_198.21 evm.TU.supercontig_52.83 evm.TU.supercontig_286.3 evm.TU.supercontig_53.144 evm.TU.supercontig_197.14 evm.TU.supercontig_140.41
evm.TU.supercontig_9.48 evm.TU.supercontig_13.97 evm.TU.supercontig_129.44 evm.TU.supercontig_89.63 evm.TU.supercontig_150.59 evm.TU.supercontig_11.63 evm.TU.supercontig_84.67 evm.TU.supercontig_586.1 evm.TU.supercontig_7.169 evm.TU.supercontig_21.230 evm.TU.supercontig_48.52 evm.TU.supercontig_29.119 evm.TU.supercontig_178.18 evm.TU.supercontig_53.13 evm.TU.supercontig_27.257 evm.TU.supercontig_65.140 evm.TU.supercontig_131.81 evm.TU.supercontig_78.31 evm.TU.supercontig_55.25 evm.TU.supercontig_12.61 evm.TU.supercontig_29.175 evm.TU.supercontig_30.115 evm.TU.supercontig_91.29 evm.TU.supercontig_33.164 evm.TU.supercontig_2.256
evm.TU.supercontig_36.132 evm.TU.supercontig_92.48 evm.TU.supercontig_18.102 evm.TU.supercontig_95.47 evm.TU.supercontig_228.3 evm.TU.supercontig_9.211 evm.TU.supercontig_1.180 evm.TU.supercontig_75.37 evm.TU.supercontig_14.14 gevm.TU.contig_30279.2 evm.TU.supercontig_3.299 evm.TU.supercontig_216.7 evm.TU.supercontig_115.28 evm.TU.supercontig_78.4 evm.TU.supercontig_65.53 evm.TU.supercontig_427.3 evm.TU.supercontig_198.40 evm.TU.supercontig_796.1 evm.TU.supercontig_109.41 evm.TU.supercontig_10.218 evm.TU.supercontig_3.255 evm.TU.supercontig_48.19 evm.TU.supercontig_95.53 evm.TU.supercontig_48.147 evm.TU.supercontig_46.124
evm.TU.supercontig_8.30 evm.TU.supercontig_62.1 evm.TU.supercontig_35.28 evm.TU.supercontig_79.61 evm.TU.supercontig_8.110 evm.TU.supercontig_92.70 evm.TU.supercontig_2.267 evm.TU.supercontig_190.13 evm.TU.supercontig_5.233 evm.TU.supercontig_205.30 evm.TU.supercontig_151.46 evm.TU.supercontig_365.4 evm.TU.supercontig_21.157 evm.TU.supercontig_1.211 evm.TU.supercontig_37.19 evm.TU.supercontig_5.322 evm.TU.supercontig_29.188 gevm.TU.contig_28553.1 evm.TU.supercontig_3.243 evm.TU.supercontig_170.37 evm.TU.supercontig_155.1 evm.TU.supercontig_56.93 evm.TU.supercontig_48.175 evm.TU.supercontig_1066.1 evm.TU.supercontig_107.13
evm.TU.supercontig_19.209 evm.TU.supercontig_55.184 evm.TU.supercontig_29.50 evm.TU.supercontig_78.87 evm.TU.supercontig_2319.1 evm.TU.supercontig_94.68 evm.TU.supercontig_39.65 evm.TU.supercontig_190.16 evm.TU.supercontig_110.5 evm.TU.supercontig_64.41 evm.TU.supercontig_216.11 evm.TU.supercontig_125.28 evm.TU.supercontig_1539.2 evm.TU.supercontig_82.19 evm.TU.supercontig_46.102 evm.TU.supercontig_125.9 evm.TU.supercontig_501.2 evm.TU.supercontig_70.41 evm.TU.supercontig_73.56 evm.TU.supercontig_227.9 evm.TU.supercontig_621.4 evm.TU.supercontig_29.65 evm.TU.supercontig_216.5 evm.TU.supercontig_36.114 evm.TU.supercontig_48.130
evm.TU.supercontig_8.177 evm.TU.supercontig_37.211 evm.TU.supercontig_136.24 evm.TU.supercontig_129.74 evm.TU.supercontig_69.18 evm.TU.supercontig_25.188 evm.TU.supercontig_33.198 evm.TU.supercontig_87.13 evm.TU.supercontig_75.68 evm.TU.supercontig_3.245 evm.TU.supercontig_75.96 evm.TU.supercontig_10.208 evm.TU.supercontig_2017.1 evm.TU.supercontig_2.234 evm.TU.supercontig_81.151 evm.TU.supercontig_117.42 evm.TU.supercontig_21.147 evm.TU.supercontig_83.97 evm.TU.supercontig_13.143 evm.TU.supercontig_40.95 evm.TU.supercontig_27.60 evm.TU.supercontig_12.108 evm.TU.supercontig_11.23 evm.TU.supercontig_102.40 evm.TU.supercontig_84.97
evm.TU.supercontig_104.44 evm.TU.supercontig_18.225 evm.TU.supercontig_182.23 evm.TU.supercontig_30.128 evm.TU.supercontig_97.56 evm.TU.supercontig_86.73 evm.TU.supercontig_6.308 evm.TU.supercontig_12.256 evm.TU.supercontig_27.7 evm.TU.supercontig_148.25 evm.TU.supercontig_5.162 evm.TU.supercontig_62.81 evm.TU.supercontig_904.3 evm.TU.supercontig_17.178 evm.TU.supercontig_58.36 evm.TU.supercontig_28.13 evm.TU.supercontig_52.69 evm.TU.supercontig_12.193 evm.TU.supercontig_199.3 evm.TU.supercontig_52.168 evm.TU.supercontig_257.3 evm.TU.supercontig_29.174 evm.TU.supercontig_369.1 evm.TU.supercontig_645.1 evm.TU.supercontig_87.106
evm.TU.supercontig_46.74 evm.TU.supercontig_6.153 evm.TU.supercontig_14.219 evm.TU.supercontig_47.31 evm.TU.supercontig_150.48 evm.TU.supercontig_5.293 evm.TU.supercontig_107.66 evm.TU.supercontig_2.143 evm.TU.supercontig_8.185 evm.TU.supercontig_138.43 evm.TU.supercontig_80.112 evm.TU.supercontig_196.1 evm.TU.supercontig_55.144 evm.TU.supercontig_50.153 evm.TU.supercontig_16.6 evm.TU.supercontig_188.5 evm.TU.supercontig_66.67 evm.TU.supercontig_26.179 evm.TU.supercontig_97.98 evm.TU.supercontig_119.15 evm.TU.supercontig_35.36 evm.TU.supercontig_3.300 evm.TU.supercontig_72.20 evm.TU.supercontig_14.55 evm.TU.supercontig_57.52
evm.TU.supercontig_259.1 evm.TU.supercontig_6.68 evm.TU.supercontig_2.352 evm.TU.supercontig_25.180 evm.TU.supercontig_76.42 evm.TU.supercontig_1208.1 evm.TU.supercontig_106.118 evm.TU.supercontig_21.109 evm.TU.supercontig_56.51 evm.TU.supercontig_5.255 evm.TU.supercontig_104.110 evm.TU.supercontig_19.253 evm.TU.supercontig_29.146 evm.TU.supercontig_26.87 evm.TU.supercontig_285.5 evm.TU.supercontig_8.71 evm.TU.supercontig_8.268 evm.TU.supercontig_75.46 evm.TU.supercontig_473.3 evm.TU.supercontig_85.116 evm.TU.supercontig_103.19 evm.TU.supercontig_702.1 evm.TU.supercontig_12.262 evm.TU.supercontig_376.7 evm.TU.supercontig_1.389
evm.TU.supercontig_1.32 evm.TU.supercontig_807.3 evm.TU.supercontig_176.16 evm.TU.supercontig_25.170 evm.TU.supercontig_1833.2 evm.TU.supercontig_29.47 evm.TU.supercontig_129.69 evm.TU.supercontig_0.129 evm.TU.supercontig_139.80 evm.TU.supercontig_158.15 evm.TU.supercontig_52.160 evm.TU.supercontig_58.130 evm.TU.supercontig_65.135 evm.TU.supercontig_228.25 evm.TU.supercontig_36.81 evm.TU.supercontig_8.223 evm.TU.supercontig_61.4 evm.TU.supercontig_19.266 evm.TU.supercontig_116.16 evm.TU.supercontig_150.13 evm.TU.supercontig_36.27 evm.TU.supercontig_221.13 evm.TU.supercontig_5.102 evm.TU.supercontig_2485.1 evm.TU.supercontig_67.74
evm.TU.supercontig_1346.3 evm.TU.supercontig_5.103 gevm.TU.contig_29173.2 evm.TU.supercontig_42.140 evm.TU.supercontig_5.287 evm.TU.supercontig_2.351 evm.TU.supercontig_52.102 evm.TU.supercontig_107.75 evm.TU.supercontig_201.1 evm.TU.supercontig_98.27 evm.TU.supercontig_748.5 evm.TU.supercontig_1398.1 evm.TU.supercontig_46.106 evm.TU.supercontig_165.32 evm.TU.supercontig_5.313 evm.TU.supercontig_89.41 evm.TU.supercontig_119.51 evm.TU.supercontig_1133.2 evm.TU.supercontig_157.9 evm.TU.supercontig_648.4 evm.TU.supercontig_1059.4 evm.TU.supercontig_15.31 evm.TU.supercontig_192.7 evm.TU.supercontig_46.16 evm.TU.supercontig_9.222
evm.TU.supercontig_7.72 evm.TU.supercontig_2794.2 evm.TU.supercontig_2.118 evm.TU.supercontig_60.70 evm.TU.supercontig_954.3 evm.TU.supercontig_9.124 evm.TU.supercontig_29.77 evm.TU.supercontig_2.370 evm.TU.supercontig_9.284 gevm.TU.contig_29671.3 evm.TU.supercontig_898.1 evm.TU.supercontig_43.149 evm.TU.supercontig_16.64 evm.TU.supercontig_47.35 evm.TU.supercontig_51.108 evm.TU.supercontig_413.6 evm.TU.supercontig_55.83 evm.TU.supercontig_92.108 evm.TU.supercontig_576.1 evm.TU.supercontig_19.182 evm.TU.supercontig_13.205 evm.TU.supercontig_151.26 evm.TU.supercontig_3.19 evm.TU.supercontig_2282.1 evm.TU.supercontig_139.41
evm.TU.supercontig_18.45 evm.TU.supercontig_4.114 evm.TU.supercontig_3.248 evm.TU.supercontig_52.26 evm.TU.supercontig_169.32 evm.TU.supercontig_96.47 evm.TU.supercontig_81.39 evm.TU.supercontig_37.169 evm.TU.supercontig_59.27 evm.TU.supercontig_52.80 evm.TU.supercontig_71.28 evm.TU.supercontig_18.118 evm.TU.supercontig_9.373 evm.TU.supercontig_1.43 evm.TU.supercontig_200.1 evm.TU.supercontig_62.82 evm.TU.supercontig_41.17 evm.TU.supercontig_66.52 evm.TU.supercontig_59.6 evm.TU.supercontig_93.25 evm.TU.supercontig_1805.1 evm.TU.supercontig_139.45 evm.TU.supercontig_49.60 evm.TU.supercontig_579.2 evm.TU.supercontig_5.105
evm.TU.supercontig_69.51 evm.TU.supercontig_48.110 evm.TU.supercontig_108.56 evm.TU.supercontig_27.102 evm.TU.supercontig_48.23 evm.TU.supercontig_119.93 evm.TU.supercontig_2.425 evm.TU.supercontig_51.117 evm.TU.supercontig_142.5 evm.TU.supercontig_22.38 evm.TU.supercontig_37.29 evm.TU.supercontig_3.211 evm.TU.supercontig_61.39 evm.TU.supercontig_21.189 evm.TU.supercontig_1.46 evm.TU.supercontig_14.141 evm.TU.supercontig_78.11 evm.TU.supercontig_27.34 evm.TU.supercontig_30.93 evm.TU.supercontig_215.11 evm.TU.supercontig_1084.4 evm.TU.supercontig_46.62 evm.TU.supercontig_87.86 evm.TU.supercontig_276.7 evm.TU.supercontig_18.238
evm.TU.supercontig_6.315 evm.TU.supercontig_66.83 evm.TU.supercontig_56.83 evm.TU.supercontig_170.21 evm.TU.supercontig_7.183 evm.TU.supercontig_880.1 evm.TU.supercontig_36.200 evm.TU.supercontig_4.205 evm.TU.supercontig_13.84 evm.TU.supercontig_64.124 evm.TU.supercontig_634.1 evm.TU.supercontig_194.9 gevm.TU.contig_27553.2 evm.TU.supercontig_26.1 evm.TU.supercontig_0.112 evm.TU.supercontig_7.69 evm.TU.supercontig_221.21 evm.TU.supercontig_8.316 evm.TU.supercontig_150.2 evm.TU.supercontig_3.430 evm.TU.supercontig_4.219 evm.TU.supercontig_150.38 evm.TU.supercontig_19.247 evm.TU.supercontig_34.2 evm.TU.supercontig_2253.1
evm.TU.supercontig_0.158 evm.TU.supercontig_70.109 evm.TU.supercontig_37.196 evm.TU.supercontig_170.24 evm.TU.supercontig_59.55 evm.TU.supercontig_17.1 evm.TU.supercontig_67.14 evm.TU.supercontig_81.111 evm.TU.supercontig_17.192 evm.TU.supercontig_79.45 evm.TU.supercontig_234.5 evm.TU.supercontig_7.98 evm.TU.supercontig_8.31 evm.TU.supercontig_125.14 evm.TU.supercontig_53.148 evm.TU.supercontig_114.28 evm.TU.supercontig_451.3 evm.TU.supercontig_12.13 evm.TU.supercontig_468.2 gevm.TU.contig_24748.6 evm.TU.supercontig_117.71 evm.TU.supercontig_47.32 evm.TU.supercontig_26.166 evm.TU.supercontig_136.4 evm.TU.supercontig_54.61
evm.TU.supercontig_72.41 evm.TU.supercontig_56.31 evm.TU.supercontig_96.20 evm.TU.supercontig_1199.5 evm.TU.supercontig_6.260 evm.TU.supercontig_42.41 evm.TU.supercontig_78.21 evm.TU.supercontig_1974.1 evm.TU.supercontig_14.215 evm.TU.supercontig_126.51 evm.TU.supercontig_148.38 evm.TU.supercontig_603.1 evm.TU.supercontig_179.55 evm.TU.supercontig_119.91 evm.TU.supercontig_83.36 evm.TU.supercontig_7.136 evm.TU.supercontig_370.1 evm.TU.supercontig_183.8 evm.TU.supercontig_277.10 evm.TU.supercontig_92.100 evm.TU.supercontig_42.15 evm.TU.supercontig_6.144 evm.TU.supercontig_37.70 evm.TU.supercontig_3.507 evm.TU.supercontig_166.25
evm.TU.supercontig_44.10 evm.TU.supercontig_69.37 evm.TU.supercontig_3.438 evm.TU.supercontig_1.407 evm.TU.supercontig_65.51 evm.TU.supercontig_71.4 evm.TU.supercontig_317.5 evm.TU.supercontig_3.33 evm.TU.supercontig_6.221 evm.TU.supercontig_234.14 evm.TU.supercontig_4.166 evm.TU.supercontig_6.283 evm.TU.supercontig_38.70 evm.TU.supercontig_78.34 evm.TU.supercontig_84.26 evm.TU.supercontig_29.120 evm.TU.supercontig_37.119 evm.TU.supercontig_55.89 evm.TU.supercontig_73.6 evm.TU.supercontig_5.65 gevm.TU.contig_28082.3 evm.TU.supercontig_10.21 evm.TU.supercontig_114.26 evm.TU.supercontig_157.22 evm.TU.supercontig_1.256
evm.TU.supercontig_136.15 evm.TU.supercontig_99.39 evm.TU.supercontig_216.6 evm.TU.supercontig_0.24 evm.TU.supercontig_9.161 evm.TU.supercontig_160.16 evm.TU.supercontig_167.11 evm.TU.supercontig_415.3 evm.TU.supercontig_49.16 evm.TU.supercontig_1.371 evm.TU.supercontig_9.2 evm.TU.supercontig_19.50 evm.TU.supercontig_90.16 evm.TU.supercontig_49.101 evm.TU.supercontig_10.91 evm.TU.supercontig_25.48 evm.TU.supercontig_37.88 evm.TU.supercontig_183.5 evm.TU.supercontig_8.8 evm.TU.supercontig_3.203 evm.TU.supercontig_52.73 evm.TU.supercontig_166.2 evm.TU.supercontig_32.137 evm.TU.supercontig_150.41 evm.TU.supercontig_25.81
evm.TU.supercontig_39.81 evm.TU.supercontig_44.29 evm.TU.supercontig_111.44 evm.TU.supercontig_23.37 evm.TU.supercontig_3.351 evm.TU.supercontig_106.63 evm.TU.supercontig_18.165 evm.TU.supercontig_21.140 evm.TU.supercontig_20.110 evm.TU.supercontig_7.86 evm.TU.supercontig_39.72 evm.TU.supercontig_25.117 evm.TU.supercontig_28.63 evm.TU.supercontig_216.26 evm.TU.supercontig_52.136 evm.TU.supercontig_129.40 evm.TU.supercontig_543.4 evm.TU.supercontig_32.156 evm.TU.supercontig_200.24 evm.TU.supercontig_52.143 evm.TU.supercontig_1.264 evm.TU.supercontig_311.7 evm.TU.supercontig_557.1 evm.TU.supercontig_180.30 evm.TU.supercontig_42.153
evm.TU.supercontig_12.12 evm.TU.supercontig_26.266 evm.TU.supercontig_10.54 evm.TU.supercontig_46.26 evm.TU.supercontig_65.100 evm.TU.supercontig_298.2 evm.TU.supercontig_217.19 evm.TU.supercontig_131.64 evm.TU.supercontig_47.9 evm.TU.supercontig_80.89 evm.TU.supercontig_77.24 evm.TU.supercontig_73.4 evm.TU.supercontig_112.31 evm.TU.supercontig_106.38 evm.TU.supercontig_147.18 evm.TU.supercontig_18.101 evm.TU.supercontig_152.45 evm.TU.supercontig_35.66 evm.TU.supercontig_195.28 evm.TU.supercontig_18.11 evm.TU.supercontig_65.11 evm.TU.supercontig_146.39 evm.TU.supercontig_82.76 evm.TU.supercontig_65.141 evm.TU.supercontig_179.26
evm.TU.supercontig_287.3 evm.TU.supercontig_1025.2 evm.TU.supercontig_97.89 evm.TU.supercontig_670.1 evm.TU.supercontig_50.81 evm.TU.supercontig_19.199 evm.TU.supercontig_70.98 evm.TU.supercontig_9.178 gevm.TU.contig_29998.2 evm.TU.supercontig_13.262 evm.TU.supercontig_3.469 evm.TU.supercontig_120.4 evm.TU.supercontig_160.20 evm.TU.supercontig_26.121 evm.TU.supercontig_43.61 evm.TU.supercontig_56.10 evm.TU.supercontig_112.52 evm.TU.supercontig_27.195 evm.TU.supercontig_7.126 evm.TU.supercontig_49.21 evm.TU.supercontig_7.111 evm.TU.supercontig_4.217 evm.TU.supercontig_140.21 evm.TU.supercontig_14.54 evm.TU.supercontig_1.93
evm.TU.supercontig_8.236 evm.TU.supercontig_191.3 evm.TU.supercontig_122.11 evm.TU.supercontig_116.13 evm.TU.supercontig_6.145 evm.TU.supercontig_68.16 evm.TU.supercontig_26.206 evm.TU.supercontig_2319.2 evm.TU.supercontig_52.117 evm.TU.supercontig_195.30 evm.TU.supercontig_9.106 evm.TU.supercontig_19.148 evm.TU.supercontig_1718.3 evm.TU.supercontig_603.4 evm.TU.supercontig_258.5 gevm.TU.contig_25982.2 evm.TU.supercontig_140.14 evm.TU.supercontig_10.113 evm.TU.supercontig_38.43 evm.TU.supercontig_6.430 evm.TU.supercontig_43.97 evm.TU.supercontig_9.148 evm.TU.supercontig_56.61 evm.TU.supercontig_45.31 evm.TU.supercontig_284.6
evm.TU.supercontig_435.2 evm.TU.supercontig_9.259 evm.TU.supercontig_53.118 evm.TU.supercontig_81.102 evm.TU.supercontig_1.293 evm.TU.supercontig_26.257 evm.TU.supercontig_53.138 evm.TU.supercontig_26.287 evm.TU.supercontig_57.2 evm.TU.supercontig_51.34 evm.TU.supercontig_541.6 evm.TU.supercontig_19.140 evm.TU.supercontig_9.380 evm.TU.supercontig_148.46 evm.TU.supercontig_47.8 evm.TU.supercontig_2.245 evm.TU.supercontig_3.16 evm.TU.supercontig_10.122 evm.TU.supercontig_119.86 evm.TU.supercontig_50.8 evm.TU.supercontig_131.21 evm.TU.supercontig_1420.3 evm.TU.supercontig_27.236 evm.TU.supercontig_52.144 evm.TU.supercontig_13.219
evm.TU.supercontig_7.206 evm.TU.supercontig_62.144 evm.TU.supercontig_38.72 evm.TU.supercontig_409.1 evm.TU.supercontig_27.204 evm.TU.supercontig_18.1 evm.TU.supercontig_106.103 evm.TU.supercontig_34.13 evm.TU.supercontig_101.28 evm.TU.supercontig_1027.2 evm.TU.supercontig_29.109 evm.TU.supercontig_99.53 evm.TU.supercontig_26.47 evm.TU.supercontig_44.19 evm.TU.supercontig_75.119 evm.TU.supercontig_35.85 evm.TU.supercontig_157.44 evm.TU.supercontig_8.134 evm.TU.supercontig_2.330 evm.TU.supercontig_10.180 evm.TU.supercontig_5.248 evm.TU.supercontig_7.62 evm.TU.supercontig_1510.1 evm.TU.supercontig_34.31 evm.TU.supercontig_183.29
evm.TU.supercontig_10.98 evm.TU.supercontig_36.57 evm.TU.supercontig_136.80 evm.TU.supercontig_1626.1 evm.TU.supercontig_56.87 evm.TU.supercontig_503.1 evm.TU.supercontig_9.317 evm.TU.supercontig_130.72 evm.TU.supercontig_50.145 evm.TU.supercontig_1065.2 evm.TU.supercontig_16.97 evm.TU.supercontig_92.92 evm.TU.supercontig_107.31 evm.TU.supercontig_1.425 evm.TU.supercontig_6.24 evm.TU.supercontig_750.1 evm.TU.supercontig_7.152 evm.TU.supercontig_36.100 evm.TU.supercontig_700.5 evm.TU.supercontig_489.2 evm.TU.supercontig_3.259 evm.TU.supercontig_8.11 evm.TU.supercontig_43.138 evm.TU.supercontig_7.15 evm.TU.supercontig_6.418
evm.TU.supercontig_9.326 evm.TU.supercontig_1077.1 evm.TU.supercontig_350.1 evm.TU.supercontig_43.151 evm.TU.supercontig_17.12 evm.TU.supercontig_65.18 evm.TU.supercontig_23.164 evm.TU.supercontig_37.161 evm.TU.supercontig_106.31 evm.TU.supercontig_50.10 evm.TU.supercontig_81.84 evm.TU.supercontig_132.23 evm.TU.supercontig_489.1 evm.TU.supercontig_142.38 evm.TU.supercontig_142.52 evm.TU.supercontig_119.85 evm.TU.supercontig_65.64 evm.TU.supercontig_29.41 evm.TU.supercontig_3.155 evm.TU.supercontig_19.134 evm.TU.supercontig_36.169 evm.TU.supercontig_10.77 evm.TU.supercontig_157.36 evm.TU.supercontig_38.74 evm.TU.supercontig_55.114
evm.TU.supercontig_184.12 evm.TU.supercontig_17.186 evm.TU.supercontig_21.23 evm.TU.supercontig_21.176 evm.TU.supercontig_19.118 evm.TU.supercontig_35.89 evm.TU.supercontig_135.16 evm.TU.supercontig_21.121 evm.TU.supercontig_481.2 evm.TU.supercontig_435.4 evm.TU.supercontig_2.1 evm.TU.supercontig_195.32 evm.TU.supercontig_13.3 evm.TU.supercontig_106.114 evm.TU.supercontig_115.68 evm.TU.supercontig_139.36 evm.TU.supercontig_48.126 evm.TU.supercontig_13.151 evm.TU.supercontig_39.11 evm.TU.supercontig_37.46 evm.TU.supercontig_97.34 evm.TU.supercontig_5.275 evm.TU.supercontig_200.20 evm.TU.supercontig_8.183 evm.TU.supercontig_1061.1
evm.TU.supercontig_328.1 evm.TU.supercontig_16.174 evm.TU.supercontig_62.21 evm.TU.supercontig_152.26 evm.TU.supercontig_20.1 evm.TU.supercontig_118.44 evm.TU.supercontig_6.268 evm.TU.supercontig_3.396 evm.TU.supercontig_8.186 evm.TU.supercontig_48.24 evm.TU.supercontig_263.12 evm.TU.supercontig_75.66 evm.TU.supercontig_20.46 evm.TU.supercontig_20.128 evm.TU.supercontig_27.193 evm.TU.supercontig_458.1 evm.TU.supercontig_49.32 evm.TU.supercontig_5.271 evm.TU.supercontig_6.290 evm.TU.supercontig_2.83 evm.TU.supercontig_77.63 evm.TU.supercontig_1.102 evm.TU.supercontig_127.20 evm.TU.supercontig_222.22 evm.TU.supercontig_67.44
evm.TU.supercontig_75.12 evm.TU.supercontig_60.76 evm.TU.supercontig_18.16 evm.TU.supercontig_331.6 evm.TU.supercontig_18.220 evm.TU.supercontig_155.2 evm.TU.supercontig_5.84 evm.TU.supercontig_45.27 evm.TU.supercontig_37.116 evm.TU.supercontig_34.12 evm.TU.supercontig_2.252 evm.TU.supercontig_13.127 evm.TU.supercontig_64.21 evm.TU.supercontig_37.117 evm.TU.supercontig_26.181 evm.TU.supercontig_169.48 evm.TU.supercontig_107.29 evm.TU.supercontig_12.158 evm.TU.supercontig_6.95 evm.TU.supercontig_19.264 evm.TU.supercontig_22.25 evm.TU.supercontig_23.100 evm.TU.supercontig_583.2 evm.TU.supercontig_52.91 evm.TU.supercontig_81.138
evm.TU.supercontig_127.19 evm.TU.supercontig_13.283 evm.TU.supercontig_7.182 evm.TU.supercontig_13.20 evm.TU.supercontig_64.58 evm.TU.supercontig_8.70 evm.TU.supercontig_62.59 evm.TU.supercontig_106.42 evm.TU.supercontig_11.51 evm.TU.supercontig_73.34 evm.TU.supercontig_1571.2 evm.TU.supercontig_75.99 evm.TU.supercontig_336.4 evm.TU.supercontig_1218.2 evm.TU.supercontig_30.49 evm.TU.supercontig_17.76 evm.TU.supercontig_63.30 evm.TU.supercontig_58.116 evm.TU.supercontig_12.209 evm.TU.supercontig_52.34 evm.TU.supercontig_20.237 evm.TU.supercontig_48.177 evm.TU.supercontig_29.12 evm.TU.supercontig_21.206 evm.TU.supercontig_139.79
evm.TU.supercontig_93.18 evm.TU.supercontig_26.104 evm.TU.supercontig_263.13 evm.TU.supercontig_128.71 evm.TU.supercontig_187.25 evm.TU.supercontig_50.7 evm.TU.supercontig_3.242 evm.TU.supercontig_27.178 evm.TU.supercontig_116.54 evm.TU.supercontig_51.64 evm.TU.supercontig_106.30 evm.TU.supercontig_83.62 evm.TU.supercontig_117.78 evm.TU.supercontig_90.3 evm.TU.supercontig_209.18 evm.TU.supercontig_90.36 evm.TU.supercontig_1018.1 evm.TU.supercontig_518.1 evm.TU.contig_26701 evm.TU.supercontig_152.70 evm.TU.supercontig_145.14 evm.TU.supercontig_26.86 evm.TU.supercontig_18.245 evm.TU.supercontig_46.155 evm.TU.supercontig_180.31
evm.TU.supercontig_46.22 evm.TU.supercontig_50.146 evm.TU.supercontig_119.66 evm.TU.supercontig_179.42 evm.TU.supercontig_6.103 evm.TU.supercontig_18.247 evm.TU.contig_29844 evm.TU.supercontig_279.6 evm.TU.supercontig_139.47 evm.TU.supercontig_1.370 evm.TU.supercontig_84.76 evm.TU.supercontig_1.184 evm.TU.supercontig_15.63 evm.TU.supercontig_263.11 evm.TU.supercontig_5.310 evm.TU.supercontig_152.61 evm.TU.supercontig_55.31 gevm.TU.contig_29923.3 evm.TU.supercontig_44.30 evm.TU.supercontig_34.181 evm.TU.supercontig_16.130 evm.TU.supercontig_2.119 evm.TU.supercontig_2.226 evm.TU.supercontig_309.8 gevm.TU.contig_30463.2
evm.TU.supercontig_101.2 evm.TU.supercontig_252.23 evm.TU.supercontig_7.73 evm.TU.supercontig_59.106 evm.TU.supercontig_5.354 evm.TU.supercontig_52.155 evm.TU.supercontig_42.109 evm.TU.supercontig_77.48 evm.TU.supercontig_3.202 evm.TU.supercontig_66.35 evm.TU.supercontig_523.1 evm.TU.supercontig_77.99 evm.TU.supercontig_27.93 evm.TU.supercontig_50.43 evm.TU.supercontig_170.60 evm.TU.supercontig_108.15 evm.TU.supercontig_198.14 evm.TU.supercontig_23.34 evm.TU.supercontig_19.190 evm.TU.supercontig_224.4 evm.TU.supercontig_10.76 evm.TU.supercontig_224.11 evm.TU.supercontig_126.31 evm.TU.supercontig_83.89 evm.TU.supercontig_96.35
evm.TU.supercontig_135.38 evm.TU.supercontig_40.39 evm.TU.supercontig_48.218 evm.TU.supercontig_706.1 evm.TU.supercontig_1.220 evm.TU.supercontig_62.15 evm.TU.supercontig_1815.2 evm.TU.supercontig_213.9 evm.TU.supercontig_36.175 evm.TU.supercontig_124.48 evm.TU.supercontig_55.163 evm.TU.supercontig_99.52 evm.TU.supercontig_64.75 evm.TU.supercontig_11.31 evm.TU.supercontig_209.33 evm.TU.supercontig_136.48 evm.TU.supercontig_43.113 evm.TU.supercontig_601.1 evm.TU.supercontig_58.28 evm.TU.supercontig_21.97 evm.TU.supercontig_26.225 evm.TU.supercontig_112.24 evm.TU.supercontig_152.19 evm.TU.supercontig_28.24 evm.TU.supercontig_145.1
evm.TU.supercontig_1008.4 evm.TU.supercontig_62.146 evm.TU.supercontig_4.64 evm.TU.supercontig_9.274 evm.TU.supercontig_254.5 evm.TU.supercontig_157.48 evm.TU.supercontig_40.62 evm.TU.supercontig_152.71 evm.TU.supercontig_101.13 evm.TU.supercontig_27.227 evm.TU.supercontig_51.81 evm.TU.supercontig_292.1 evm.TU.supercontig_13.109 evm.TU.supercontig_166.27 evm.TU.supercontig_146.6 evm.TU.supercontig_12.261 evm.TU.supercontig_65.14 evm.TU.supercontig_87.36 evm.TU.supercontig_119.29 evm.TU.supercontig_152.41 evm.TU.supercontig_29.121 evm.TU.supercontig_19.257 evm.TU.supercontig_48.33 evm.TU.supercontig_178.26 evm.TU.supercontig_1376.2
evm.TU.supercontig_32.120 evm.TU.supercontig_52.116 evm.TU.supercontig_48.7 evm.TU.supercontig_94.74 evm.TU.supercontig_10.61 evm.TU.supercontig_1.327 evm.TU.supercontig_130.41 evm.TU.supercontig_12.183 evm.TU.supercontig_929.4 evm.TU.supercontig_142.25 evm.TU.supercontig_15.6 evm.TU.supercontig_41.23 evm.TU.supercontig_76.21 evm.TU.supercontig_104.50 evm.TU.supercontig_1800.1 evm.TU.supercontig_188.14 evm.TU.supercontig_9.17 evm.TU.supercontig_20.92 evm.TU.supercontig_178.6 evm.TU.supercontig_43.136 evm.TU.supercontig_110.10 evm.TU.supercontig_32.135 evm.TU.supercontig_27.229 evm.TU.supercontig_64.133 evm.TU.supercontig_601.2
evm.TU.supercontig_239.4 evm.TU.supercontig_12.135 evm.TU.supercontig_13.173 evm.TU.supercontig_114.51 evm.TU.supercontig_23.30 evm.TU.supercontig_48.27 gevm.TU.contig_24415.6 evm.TU.supercontig_327.4 evm.TU.supercontig_142.56 evm.TU.supercontig_369.4 evm.TU.supercontig_223.13 evm.TU.supercontig_16.194 evm.TU.supercontig_81.103 evm.TU.supercontig_7.82 evm.TU.supercontig_13.168 evm.TU.supercontig_7.243 evm.TU.supercontig_119.77 evm.TU.supercontig_47.55 gevm.TU.contig_24967.4 evm.TU.supercontig_41.49 evm.TU.supercontig_30.123 evm.TU.supercontig_30.114 evm.TU.supercontig_34.136 evm.TU.supercontig_854.2 evm.TU.supercontig_10.32
evm.TU.supercontig_153.8 evm.TU.supercontig_14.96 evm.TU.supercontig_170.54 evm.TU.supercontig_131.57 evm.TU.supercontig_150.46 evm.TU.supercontig_26.171 evm.TU.supercontig_71.72 evm.TU.supercontig_62.63 evm.TU.supercontig_29.191 evm.TU.supercontig_62.27 evm.TU.supercontig_62.165 evm.TU.supercontig_30.78 evm.TU.supercontig_10.52 evm.TU.supercontig_43.82 evm.TU.supercontig_1199.3 evm.TU.supercontig_5.91 evm.TU.supercontig_2.224 evm.TU.supercontig_34.54 evm.TU.supercontig_12.219 evm.TU.supercontig_530.5 evm.TU.supercontig_170.6 evm.TU.supercontig_39.4 evm.TU.supercontig_10.264 evm.TU.supercontig_8.165 evm.TU.supercontig_62.76
evm.TU.supercontig_124.22 evm.TU.supercontig_157.7 evm.TU.supercontig_48.180 gevm.TU.contig_27928.2 evm.TU.supercontig_684.1 evm.TU.supercontig_2087.1 evm.TU.supercontig_9.126 evm.TU.supercontig_369.2 evm.TU.supercontig_14.15 evm.TU.supercontig_187.7 evm.TU.supercontig_117.62 evm.TU.supercontig_309.7 evm.TU.supercontig_188.7 evm.TU.supercontig_698.4 evm.TU.supercontig_4.101 evm.TU.supercontig_265.1 evm.TU.supercontig_51.87 evm.TU.supercontig_65.17 evm.TU.supercontig_20.76 evm.TU.supercontig_16.63 evm.TU.supercontig_85.84 evm.TU.supercontig_200.4 evm.TU.supercontig_18.154 evm.TU.supercontig_3.268 evm.TU.supercontig_51.61
evm.TU.supercontig_3.253 evm.TU.supercontig_209.22 evm.TU.supercontig_3.342 evm.TU.supercontig_714.1 evm.TU.supercontig_23.139 evm.TU.supercontig_882.3 evm.TU.supercontig_148.16 evm.TU.supercontig_50.141 gevm.TU.contig_24967.7 evm.TU.supercontig_129.36 evm.TU.supercontig_41.10 evm.TU.supercontig_131.49 evm.TU.supercontig_37.5 evm.TU.supercontig_165.49 evm.TU.supercontig_28.23 evm.TU.supercontig_6.231 evm.TU.supercontig_1348.1 evm.TU.supercontig_62.90 evm.TU.supercontig_44.61 evm.TU.supercontig_62.148 evm.TU.supercontig_184.14 evm.TU.supercontig_29.66 evm.TU.supercontig_209.4 evm.TU.supercontig_52.63 evm.TU.supercontig_183.30
evm.TU.supercontig_71.22 evm.TU.supercontig_151.27 evm.TU.supercontig_22.26 evm.TU.supercontig_64.140 evm.TU.supercontig_25.24 evm.TU.supercontig_104.38 evm.TU.contig_30133 evm.TU.supercontig_107.91 evm.TU.supercontig_138.42 evm.TU.supercontig_21.95 evm.TU.supercontig_53.155 evm.TU.supercontig_3.296 evm.TU.supercontig_104.77 evm.TU.supercontig_652.4 evm.TU.supercontig_27.70 evm.TU.supercontig_62.160 evm.TU.supercontig_162.9 evm.TU.supercontig_175.19 evm.TU.supercontig_185.9 evm.TU.supercontig_216.22 evm.TU.supercontig_20.89 evm.TU.supercontig_5.64 evm.TU.supercontig_46.41 evm.TU.supercontig_5.321 evm.TU.supercontig_30.54
evm.TU.supercontig_142.28 evm.TU.supercontig_26.118 evm.TU.supercontig_73.48 evm.TU.supercontig_21.21 evm.TU.supercontig_84.32 evm.TU.supercontig_3.226 evm.TU.supercontig_312.1 evm.TU.supercontig_70.54 evm.TU.supercontig_36.82 evm.TU.supercontig_57.25 evm.TU.supercontig_2.9 evm.TU.supercontig_87.37 evm.TU.supercontig_150.56 evm.TU.supercontig_9.127 evm.TU.supercontig_60.83 evm.TU.supercontig_135.2 evm.TU.supercontig_127.55 evm.TU.supercontig_32.41 evm.TU.supercontig_112.9 evm.TU.supercontig_55.86 evm.TU.supercontig_2.286 evm.TU.supercontig_2168.1 evm.TU.supercontig_95.43 evm.TU.supercontig_91.25 evm.TU.supercontig_139.3
evm.TU.supercontig_442.1 evm.TU.supercontig_90.67 evm.TU.supercontig_220.9 evm.TU.supercontig_120.29 evm.TU.supercontig_124.10 evm.TU.supercontig_19.73 evm.TU.supercontig_5.127 evm.TU.supercontig_128.67 evm.TU.supercontig_86.10 evm.TU.supercontig_55.54 evm.TU.supercontig_26.70 evm.TU.supercontig_1455.2 evm.TU.supercontig_46.36 evm.TU.contig_30198 evm.TU.supercontig_33.38 evm.TU.supercontig_403.1 evm.TU.supercontig_114.17 evm.TU.supercontig_222.21 evm.TU.supercontig_8.43 evm.TU.supercontig_51.121 evm.TU.supercontig_199.12 evm.TU.supercontig_12.136 evm.TU.supercontig_57.24 evm.TU.supercontig_37.22 evm.TU.supercontig_50.79
evm.TU.supercontig_233.1 evm.TU.supercontig_589.1 evm.TU.supercontig_73.15 evm.TU.supercontig_49.44 evm.TU.supercontig_95.63 evm.TU.supercontig_9.96 evm.TU.supercontig_21.71 evm.TU.supercontig_25.41 evm.TU.supercontig_82.8 evm.TU.supercontig_11.132 evm.TU.supercontig_152.14 evm.TU.supercontig_35.67 evm.TU.supercontig_252.3 evm.TU.supercontig_132.48 evm.TU.supercontig_2.184 evm.TU.supercontig_165.37 evm.TU.supercontig_36.84 evm.TU.supercontig_117.70 evm.TU.supercontig_1802.1 evm.TU.supercontig_62.35 evm.TU.supercontig_23.57 evm.TU.supercontig_1561.1 evm.TU.supercontig_46.158 evm.TU.supercontig_52.68 evm.TU.supercontig_96.51
evm.TU.supercontig_65.41 evm.TU.supercontig_33.76 evm.TU.supercontig_166.26 evm.TU.supercontig_119.95 evm.TU.supercontig_18.171 evm.TU.supercontig_195.5 evm.TU.supercontig_7.125 evm.TU.supercontig_44.20 evm.TU.supercontig_144.4 evm.TU.supercontig_3.506 evm.TU.supercontig_27.48 evm.TU.supercontig_19.168 evm.TU.supercontig_87.35 evm.TU.supercontig_75.94 evm.TU.supercontig_21.207 evm.TU.supercontig_94.69 evm.TU.supercontig_113.34 evm.TU.supercontig_34.81 evm.TU.supercontig_2.156 evm.TU.supercontig_160.13 evm.TU.supercontig_9.244 evm.TU.supercontig_25.105 evm.TU.supercontig_200.19 evm.TU.supercontig_195.37 evm.TU.supercontig_26.133

Regulon: evm.TU.supercontig_66.19 targets
